Organism: Eucalyptus grandis
Source: MapMan bin assignment (PLAZA 5.0)

Genes assigned to this bin (24):
- LOC104414448 (cyanate hydratase)
- Eucgr.F03404
- LOC104442907 (tryptophan synthase beta chain 1)
- LOC104430709 (probable terpene synthase 12)
- LOC104430681 ((-)-germacrene D synthase)
- Eucgr.D00865
- Eucgr.D01300
- Eucgr.L03538
- Eucgr.E03606
- LOC104436241 (probable pectate lyase 4)
- Eucgr.D00862
- Eucgr.L02261
- LOC104452103 ((-)-germacrene D synthase)
- LOC104444811 (pterin-4-alpha-carbinolamine dehydratase 2, mitochondrial)
- Eucgr.C02253
- Eucgr.F03409
- Eucgr.E03563
- Eucgr.D01102
- LOC104439741 ((-)-germacrene D synthase)
- Eucgr.D01104
- Eucgr.L02251
- LOC104442906 (tryptophan synthase beta chain 2, chloroplastic)
- LOC104441386 (tryptophan synthase beta chain 1)
- LOC104421846 (putative pectate lyase 21)

MapMan bin: Enzyme classification > EC_4 lyases > EC_4.2 carbon-oxygen lyase
Identifier: 50.4.2
Parent bin: Enzyme classification > EC_4 lyases
